One subsystem of Gut microbiome atlas model msp_0342, a genome-scale metabolic model of Flavonifractor sp. 2789STDY5834931 / Clostridiales bacterium CCNA10 (metagenomic species pangenome msp_0342): 31 reactions.
The model file names no subsystems; reactions are grouped by the subsystem or pathway that their identifiers have in BiGG, VMH, KEGG or MetaCyc, so a group may be only a fragment of its pathway.

1. serine O-acetyltransferase, EC 2.3.1.30
   Acetyl-CoA + L-Serine -> CoA + O-Acetyl-L-serine  (cytosol)

2. O3-Acetyl-L-serine acetate-lyase (adding hydrogen sulfide), EC 2.5.1.47, 2.5.1.65, 4.2.99.8
   H2S + O-Acetyl-L-serine -> Acetate + H+ + L-Cysteine  (cytosol)

3. O-Acetyl-L-homoserine succinate-lyase (adding cysteine), EC 2.5.1.49, 4.2.99.9
   L-Cysteine + O-Acetyl-L-homoserine <-> Acetate + Cystathionine  (cytosol)

4. L-Cysteine L-homocysteine-lyase (deaminating), EC 4.1.99.1, 4.4.1.1, 4.4.1.8
   H2O + L-Cysteine -> NH3 + Pyruvate + H2S  (cytosol)

5. L-Cystine Lysteine-lyase (deaminating), EC 4.4.1.1, 4.4.1.8
   H2O + L-Cystine <-> NH3 + Pyruvate + Thiocysteine  (cytosol)

6. 3-sulfolactate bisulfite-lyase, EC 4.4.1.24
   3-Sulfolactate <-> Pyruvate + Sulfite  (cytosol)

7. O-Acetyl-L-homoserine acetate-lyase (adding methanethiol), EC 2.5.1.49, 4.2.99.8, 4.2.99.10
   H2S + O-Acetyl-L-homoserine -> Acetate + H+ + Homocysteine  (cytosol)

8. S-Adenosyl-L-homocysteine hydrolase, EC 3.3.1.1
   Adenosine + Homocysteine -> H2O + S-Adenosyl-homocysteine  (cytosol)

9. S-Adenosyl-L-homocysteine homocysteinylribohydrolase, EC 3.2.2.9
   H2O + S-Adenosyl-homocysteine <-> Adenine + S-Ribosylhomocysteine  (cytosol)

10. Methylthioadenosine methylthioribohydrolase, EC 3.2.2.16, 3.2.2.9
   H2O + 5-Methylthioadenosine <-> Adenine + 5-Methylthio-D-ribose  (cytosol)

11. 5'-Methylthioadenosine:orthophosphate, EC 2.4.2.28
   Phosphate + H+ + 5-Methylthioadenosine <-> Adenine + methylthioribose-1-phosphate  (cytosol)

12. 5-Methylthio-5-deoxy-D-ribose-1-phosphate ketol-isomerase, EC 5.3.1.23
   methylthioribose-1-phosphate <-> methylthioribulose-1-phosphate  (cytosol)

13. S-Methyl-5-thio-D-ribulose-1-phosphate hydro-lyase, EC 4.2.1.109
   methylthioribulose-1-phosphate -> H2O + 2,3-diketo5-methylthio-1-phosphopentane  (cytosol)

14. 5-Methyltetrahydrofolate:L-homocysteine S-methyltransferase, EC 2.1.1.13, 2.1.1.14
   5-Methyltetrahydrofolate + Homocysteine -> L-Methionine + Tetrahydrofolate  (cytosol)

15. ATP:L-methione S-adenosyltransferase, EC 2.5.1.6
   H2O + ATP + L-Methionine <-> Phosphate + PPi + S-Adenosyl-L-methionine  (cytosol)

16. S-Adenosyl-L-methionine carboxy-lyase, EC 4.1.1.50
   S-Adenosyl-L-methionine + H+ -> CO2 + S-Adenosylmethioninamine  (cytosol)

17. S-Adenosylmethioninamine:putrescine 3-aminopropyltransferase, EC 2.5.1.16
   Putrescine + S-Adenosylmethioninamine -> H+ + 5-Methylthioadenosine + Spermidine  (cytosol)

18. S-Adenosylmethioninamine:putrescine 3-aminopropyltransferase, EC 2.5.1.16, 2.5.1.22
   Spermidine + S-Adenosylmethioninamine -> H+ + 5-Methylthioadenosine + Spermine  (cytosol)

19. S-Adenosyl-L-methionine:DNA (cytosine-5-)-methyltransferase, EC 2.1.1.37
   S-Adenosyl-L-methionine + DNA cytosine -> S-Adenosyl-homocysteine + H+ + DNA 5-methylcytosine  (cytosol)

20. L-Methionine methanethiol-lyase (deaminating), EC 4.4.1.11
   H2O + L-Methionine <-> NH3 + 2-Oxobutyrate + MTTL  (cytosol)

21. 2-keto-4-methylthiobutyrate transamination, EC 2.6.1.5, 2.6.1.57
   L-Glutamate + 4-methylthio 2-oxobutyrate <-> 2-Oxoglutarate + L-Methionine  (cytosol)

22. L-Cysteine:2-oxoglutarate aminotransferase, EC 2.6.1.3, 2.6.1.1
   2-Oxoglutarate + L-Cysteine <-> L-Glutamate + Mercaptopyruvate  (cytosol)

23. L-Cysteate:2-oxoglutarate aminotransferase, EC 2.6.1.1
   2-Oxoglutarate + L-Cysteate <-> L-Glutamate + 3-Sulfopyruvate  (cytosol)

24. 3-Sulfino-L-alanine:2-oxoglutarate aminotransferase, EC 2.6.1.1
   L-Glutamate + 3-Sulfinopyruvate -> 2-Oxoglutarate + 3-Sulfinoalanine  (cytosol)

25. 3-Mercaptolactate:NAD+ oxidoreductase, EC 1.1.1.27
   NADH + H+ + Mercaptopyruvate -> NAD + 3-Mercaptolactate  (cytosol)

26. O-Succinyl-L-homoserine succinate-lyase (adding cysteine), EC 2.5.1.48, 4.2.99.9, 2.5.1.-
   H2S + O-Succinyl-L-homoserine -> Succinate + H+ + Homocysteine  (cytosol)

27. L-Serine hydro-lyase (deaminating), EC 4.3.1.17
   L-Serine <-> H2O + Dehydroalanine  (cytosol)

28. Acetyl-CoA:L-homoserine O-acetyltransferase, EC 2.3.1.31
   Acetyl-CoA + L-Homoserine -> CoA + O-Acetyl-L-homoserine  (cytosol)

29. O-Acetyl-L-homoserine acetate-lyase (adding methanethiol), EC 2.5.1.49
   H2S2O3 + O-Acetyl-L-homoserine + trdrd -> Acetate + Sulfite + Homocysteine + trdox  (cytosol)

30. Succinyl-CoA:L-homoserine O-succinyltransferase, EC 2.3.1.46
   Succinyl-CoA + L-Homoserine -> CoA + O-Succinyl-L-homoserine  (cytosol)

31. O-Succinyl-L-homoserine succinate-lyase (adding cysteine), EC 2.5.1.48, 4.2.99.9
   H2O + O-Succinyl-L-homoserine -> NH3 + Succinate + H+ + 2-Oxobutyrate  (cytosol)

Subsystem: Cysteine and methionine metabolism